Entner-Doudoroff pathway in Ancylobacter pratisalsi DSM 102029

Genome GCF_010669125.1 (Alphaproteobacteria); 1 of 1 orthologous groups present.

- Eda, 2-keto-3-deoxy-6-phosphogluconate aldolase (COG0800; EC 4.1.2.14): G3A50_RS06140 (WP_163074433.1, 215 aa), G3A50_RS11595 (WP_163075427.1, 227 aa)
  2-dehydro-3-deoxy-6-phospho-D-gluconate = D-glyceraldehyde 3-phosphate + pyruvate
